Organism: Corynebacterium pseudopelargi. Proteins placed by automatic annotation (unreviewed entries).

Sub-pathway: L-tryptophan from chorismate
Step 2 of 5: anthranilate phosphoribosyltransferase (EC 2.4.2.18). Genes: trpGD (CPPEL_11120, A0A3G6IX30)
  N-(5-phospho-beta-D-ribosyl)anthranilate + diphosphate = 5-phospho-alpha-D-ribose 1-diphosphate + anthranilate [RHEA:11768]
Step 4 of 5: indole-3-glycerol-phosphate synthase (EC 4.1.1.48). Genes: trpC1 (CPPEL_04220, A0A3G6ITE0)
  1-(2-carboxyphenylamino)-1-deoxy-D-ribulose 5-phosphate + H(+) = (1S,2R)-1-C-(indol-3-yl)glycerol 3-phosphate + CO2 + H2O [RHEA:23476]
Step 4 of 5: indole-3-glycerol-phosphate synthase (EC 4.1.1.48); phosphoribosylanthranilate isomerase (EC 5.3.1.24). Genes: trpC2 (CPPEL_11125, A0A3G6IXE6)
  1-(2-carboxyphenylamino)-1-deoxy-D-ribulose 5-phosphate + H(+) = (1S,2R)-1-C-(indol-3-yl)glycerol 3-phosphate + CO2 + H2O [RHEA:23476]
  N-(5-phospho-beta-D-ribosyl)anthranilate = 1-(2-carboxyphenylamino)-1-deoxy-D-ribulose 5-phosphate [RHEA:21540]
Step 5 of 5: tryptophan synthase (EC 4.2.1.20). Genes: trpB (CPPEL_11130, A0A3G6IXD6), trpA (CPPEL_11135, A0A3G6J042)
  (1S,2R)-1-C-(indol-3-yl)glycerol 3-phosphate + L-serine = D-glyceraldehyde 3-phosphate + L-tryptophan + H2O [RHEA:10532]

Pathway: L-tryptophan biosynthesis (amino-acid biosynthesis) in Corynebacterium pseudopelargi.
